MapMan bin: Multi-process regulation > phosphatidylinositol and inositol phosphate system > degradation > inositol-polyphosphate 1-phosphatase (SAL)
Species: Schrenkiella parvula
Database: MapMan bin assignment (PLAZA 5.0)
Identifier: 27.5.2.3
Parent bin: Multi-process regulation > phosphatidylinositol and inositol phosphate system > degradation

Genes assigned to this bin (3):
- Sp2g27050
- Sp2g27060
- Sp2g27070
